Organism: Segetibacter aerophilus. Proteins placed by automatic annotation (unreviewed entries).

Other members. Genes: SAE01_10100 (A0A512B965)

Pathway: L-methionine biosynthesis via salvage pathway (amino-acid biosynthesis) in Segetibacter aerophilus.
